# Lipid metabolism > fatty acid biosynthesis > plastidial fatty acid synthase (ptFAS) system > termination of fatty acid chains > palmitoyl-ACP thioesterase (FATB)

Organism: Erigeron canadensis
Source: MapMan bin assignment (PLAZA 5.0)

Genes assigned to this bin (5):
ECA234G1911, ECA236G2704, ECA246G0587, ECA234G0259, ECA240G1141

Identifier: 5.1.4.7.2
Parent bin: Lipid metabolism > fatty acid biosynthesis > plastidial fatty acid synthase (ptFAS) system > termination of fatty acid chains
